Pathway: Phototransduction - Pelodiscus sinensis (Chinese soft-shelled turtle)
KEGG pathway pss04744
Organism: Pelodiscus sinensis (Chinese soft-shelled turtle) (Eukaryotes > Animals > Reptiles > Testudines)
Projected from a reference pathway through KEGG orthologs, so not all of it need apply to this organism.
Class: Organismal Systems > Sensory system

Interactions and regulation (reference wiring, genes placed by orthology)
- Calcium cation binds GUCA1C/GUCA1A/102455136 [GUCA1].
- GUCA1C/GUCA1A/102455136 [GUCA1] inhibits GUCY2D.
- GUCY2D activates 3',5'-Cyclic GMP.
- RCVRN inhibits GRK1/GRK7.
- RCVRN binds Calcium cation.
- Calcium cation binds CALML4 group (CALML4, CALM3, CALM2, CALML3, CALML6, CALM1, 102452499 [CALM], 102458420 [CALM]).
- CALML4 group inhibits CNGA1/102447101 [CNGB1].
- 3',5'-Cyclic GMP binds CNGA1/102447101 [CNGB1].
- RCVRN dissociates from Calcium cation.
- GRK1/GRK7 inhibits RHO/102448403 [RHO] by phosphorylation.
- RHO/102448403 [RHO] activates GNAT2/GNB1.
- GNAT2/GNB1 activates PDE6B/PDE6G.
- SAG inhibits RHO/102448403 [RHO].
- RGS9 inhibits GNAT2/GNB1.
- Magnesium cation binds GUCA1C/GUCA1A/102455136 [GUCA1].
- GUCA1C/GUCA1A/102455136 [GUCA1] activates GUCY2D.
- RHO/102448403 [RHO] binds 11-cis-Retinal.
- Retinal binds RHO/102448403 [RHO].
- 3',5'-Cyclic GMP dissociates from CNGA1/102447101 [CNGB1].

Genes
- GRK1 (102453105): rhodopsin kinase [K00909; EC 2.7.11.14]
- GRK7 (102457262): rhodopsin kinase [K00909; EC 2.7.11.14]
- CALML4 (102452008): calmodulin-like protein 4 isoform X1 [K02183]
- 102452499: calmodulin isoform X2 [K02183]
- CALM3 (102454393): calmodulin-3 [K02183]
- CALM2 (102456219): calmodulin-2 isoform X1 [K02183]
- CALM2 (102456795): calmodulin-2 isoform X1 [K02183]
- 102458420: neo-calmodulin-like [K02183]
- CALML3 (102459065): calmodulin-like protein 3 [K02183]
- CALML6 (102462006): calmodulin-like protein 6 isoform X1 [K02183]
- CALM1 (102462265): calmodulin-1 [K02183]
- 102448403: rhodopsin [K04250]
- RHO (102449716): rhodopsin [K04250]
- GNB1 (102461637): guanine nucleotide-binding protein G(I)/G(S)/G(T) subunit beta-1 [K04536]
- GNAT2 (102453849): guanine nucleotide-binding protein G(t) subunit alpha-2 [K04631]
- CNGA1 (102449408): cyclic nucleotide gated channel alpha 1 [K04948]
- 102447101: cyclic nucleotide gated channel beta 1 [K04952]
- 102455136: guanylate cyclase activator 1 [K08328]
- GUCA1C (102457858): guanylate cyclase activator 1 [K08328]
- GUCA1A (102461056): guanylate cyclase activator 1 [K08328]
- GUCY2D (102451086): LOW QUALITY PROTEIN: retinal guanylyl cyclase 1 [K12321; EC 4.6.1.2]
- SLC24A1 (102457803): solute carrier family 24 (sodium/potassium/calcium exchanger), member 1 [K13749]
- PDE6B (102456997): rod cGMP-specific 3',5'-cyclic phosphodiesterase subunit beta isoform X2 [K13756; EC 3.1.4.35]
- PDE6G (142819136): retinal rod rhodopsin-sensitive cGMP 3',5'-cyclic phosphodiesterase subunit gamma [K13759]
- RCVRN (102449422): recoverin [K13764]
- RGS9 (102459098): regulator of G-protein signaling 9 isoform X1 [K13765]
- SAG (142830734): S-arrestin [K19627]
